One subsystem of EMBL GEMs Mycoplasma molare ATCC 27746, a genome-scale metabolic model of Mycoplasma molare ATCC 27746: 16 reactions.
The model file names no subsystems; reactions are grouped by the subsystem or pathway that their identifiers have in BiGG, VMH, KEGG or MetaCyc, so a group may be only a fragment of its pathway.

1. Acyl-[acyl-carrier-protein] synthetase  (n-C18:1)
   Acyl carrier protein + ATP + Octadecenoate (n-C18:1) → AMP + Cis-octadec-11-enoyl-[acyl-carrier protein] (n-C18:1) + Diphosphate  (cytosol)

2. Acyl-[acyl-carrier-protein] synthetase  (n-C18:0), EC 6.2.1.20
   Acyl carrier protein + ATP + Octadecanoate (n-C18:0) → AMP + Octadecanoyl-ACP (n-C18:0ACP) + Diphosphate  (cytosol)

3. Acyl-[acyl-carrier-protein] synthetase  (n-C12:0), EC 6.2.1.
   Acyl carrier protein + ATP + Dodecanoate (n-C12:0) → AMP + Dodecanoyl-ACP (n-C12:0ACP) + Diphosphate  (cytosol)

4. Fatty-acid-CoA thioesterase (tetradecanoate), EC 3.1.2.2
   H2O + Tetradecanoyl-CoA (n-C14:0CoA) → CoA + H+ + Tetradecanoate (n-C14:0)  (cytosol)

5. Acyl-[acyl-carrier-protein] synthetase (n-C14:0), EC 6.2.1.20
   Acyl carrier protein + ATP + Tetradecanoate (n-C14:0) → AMP + Myristoyl-ACP (n-C14:0ACP) + Diphosphate  (cytosol)

6. Fatty-acid-CoA thioesterase (hexadecanoate), EC 3.1.2.22
   H2O + Palmitoyl-CoA (n-C16:0CoA) → CoA + H+ + Hexadecanoate (n-C16:0)  (cytosol)

7. Acyl-[acyl-carrier-protein] synthetase  (n-C16:0), EC 6.2.1.20
   Acyl carrier protein + ATP + Hexadecanoate (n-C16:0) → AMP + Palmitoyl-ACP (n-C16:0ACP) + Diphosphate  (cytosol)

8. Fatty-acid-CoA ligase (tetradecenoate transport via vectoral Co-A coupling)
   ATP [cytosol] + CoA [cytosol] + H+ [periplasm] + Tetradecenoate (n-C14:1) [periplasm] → AMP [cytosol] + H+ [cytosol] + Diphosphate [cytosol] + Tetradecenoyl-CoA (n-C14:1CoA) [cytosol]

9. Fatty-acid-CoA thioesterase (tetradecenoate)
   H2O + Tetradecenoyl-CoA (n-C14:1CoA) → CoA + H+ + Tetradecenoate (n-C14:1)  (cytosol)

10. Fatty-acid-CoA ligase (hexadecenoate transport via vectoral Co-A coupling)
   ATP [cytosol] + CoA [cytosol] + H+ [periplasm] + Hexadecenoate (n-C16:1) [periplasm] → AMP [cytosol] + H+ [cytosol] + Hexadecenoyl-CoA (n-C16:1CoA) [cytosol] + Diphosphate [cytosol]

11. Fatty-acid-CoA thioesterase (hexadecenoate)
   H2O + Hexadecenoyl-CoA (n-C16:1CoA) → CoA + H+ + Hexadecenoate (n-C16:1)  (cytosol)

12. Acyl-[acyl-carrier-protein] synthetase  (n-C16:1)
   Acyl carrier protein + ATP + Hexadecenoate (n-C16:1) → AMP + Cis-hexadec-9-enoyl-[acyl-carrier protein] (n-C16:1) + Diphosphate  (cytosol)

13. Fatty-acid-CoA ligase (octadecanoate transport via vectoral Co-A coupling)
   ATP [cytosol] + CoA [cytosol] + H+ [periplasm] + Octadecanoate (n-C18:0) [periplasm] → AMP [cytosol] + H+ [cytosol] + Diphosphate [cytosol] + Stearoyl-CoA (n-C18:0CoA) [cytosol]

14. Fatty-acid-CoA ligase (octadecenoate transport via vectoral Co-A coupling)
   ATP [cytosol] + CoA [cytosol] + H+ [periplasm] + Octadecenoate (n-C18:1) [periplasm] → AMP [cytosol] + H+ [cytosol] + Octadecenoyl-CoA (n-C18:1CoA) [cytosol] + Diphosphate [cytosol]

15. PBP substrate translocator
   Undecaprenyl-diphospho-N-acetylmuramoyl-(N-acetylglucosamine)-L-ala-D-glu-meso-2,6-diaminopimeloyl-D-ala-D-ala [cytosol] ⇌ Undecaprenyl-diphospho-N-acetylmuramoyl-(N-acetylglucosamine)-L-ala-D-glu-meso-2,6-diaminopimeloyl-D-ala-D-ala [extracellular space]

16. UDP-N-acetylglucosamine diphosphorylase, EC 2.7.7.23
   N-Acetyl-D-glucosamine 1-phosphate + H+ + UTP → Diphosphate + UDP-N-acetyl-D-glucosamine  (cytosol)

Subsystem: Cell Envelope Biosynthesis